# Butanoate metabolism - Streptomyces cathayae
KEGG pathway scay00650
Organism: Streptomyces cathayae (Prokaryotes > Bacteria > Actinomycetota > Streptomyces)
Genes are placed on KEGG's reference pathway by orthology. The organism may not use every step.
Only part of this genome's gene assignments is listed here.
Class: Metabolism > Carbohydrate metabolism

GABA (gamma-Aminobutyrate) shunt (module M00027, complete in this genome):
1. L-Glutamate => 4-Aminobutanoate. L-Glutamate <=> 4-Aminobutanoate + CO2 (R00261, EC 4.1.1.15). Catalysed by glutamate decarboxylase: PYS65_16120.
2. 4-Aminobutanoate <=> Succinate semialdehyde. 4-Aminobutanoate + 2-Oxoglutarate <=> Succinate semialdehyde + L-Glutamate (R01648, EC 2.6.1.19). Catalysed by 4-aminobutyrate aminotransferase / (S)-3-amino-2-methylpropionate transaminase / 5-aminovalerate transaminase: gabT (PYS65_10210).
3. Succinate semialdehyde => Succinate. Succinate semialdehyde + NAD+ + H2O <=> Succinate + NADH + H+ (R00713, EC 1.2.1.16). Catalysed by succinate-semialdehyde dehydrogenase / glutarate-semialdehyde dehydrogenase: PYS65_31155. Alternatively: Succinate semialdehyde + NADP+ + H2O <=> Succinate + NADPH + H+ (R00714, EC 1.2.1.16, 1.2.1.79). Catalysed by succinate-semialdehyde dehydrogenase / glutarate-semialdehyde dehydrogenase: PYS65_31155.

Ketone body biosynthesis, acetyl-CoA => acetoacetate/3-hydroxybutyrate/acetone (module M00088, partly present):
1. Acetyl-CoA <=> Acetoacetyl-CoA. 2 Acetyl-CoA <=> CoA + Acetoacetyl-CoA (R00238, EC 2.3.1.9). Catalysed by acetyl-CoA C-acetyltransferase: PYS65_24950.
2. Acetoacetyl-CoA + Acetyl-CoA => (S)-3-Hydroxy-3-methylglutaryl-CoA. Reaction R01978.
3. (S)-3-Hydroxy-3-methylglutaryl-CoA => Acetoacetate + Acetyl-CoA. (S)-3-Hydroxy-3-methylglutaryl-CoA <=> Acetyl-CoA + Acetoacetate (R01360, EC 4.1.3.4). Catalysed by hydroxymethylglutaryl-CoA lyase: PYS65_23240.
4. Acetoacetate <=> (R)-3-Hydroxybutanoate. (R)-3-Hydroxybutanoate + NAD+ <=> Acetoacetate + NADH + H+ (R01361, EC 1.1.1.30). Catalysed by 3-hydroxybutyrate dehydrogenase: PYS65_06870.
5. From the product of step 3: Acetoacetate => Acetone. Reaction R01366.

Further reactions:
* Propan-2-ol <=> Acetone. Propan-2-ol + NAD+ <=> Acetone + NADH + H+ (R10703, EC 1.1.1.-). Catalysed by alcohol dehydrogenase: PYS65_32450.
* Succinate <=> Fumarate. Quinone + Succinate <=> Hydroquinone + Fumarate (R02164, EC 1.3.5.1). Catalysed by succinate dehydrogenase flavoprotein subunit: PYS65_02665; succinate dehydrogenase iron-sulfur subunit: PYS65_02660.
* Pyruvate => Acetyl-CoA. Acetyl-CoA + Formate <=> CoA + Pyruvate (R00212, EC 2.3.1.54). Catalysed by formate C-acetyltransferase: pflB (PYS65_03265).
* Pyruvate => (S)-2-Acetolactate. (S)-2-Acetolactate + CO2 <=> 2 Pyruvate (R00226, EC 2.2.1.6). Catalysed by acetolactate synthase I/III small subunit: ilvN (PYS65_10835).
* Pyruvate => Acetyl-CoA. 2 Reduced ferredoxin + Acetyl-CoA + CO2 + 2 H+ <=> 2 Oxidized ferredoxin + Pyruvate + CoA (R01196, EC 1.2.7.11). Catalysed by 2-oxoglutarate/2-oxoacid ferredoxin oxidoreductase subunit beta: PYS65_15190.
* Crotonoyl-CoA <=> (S)-3-Hydroxybutanoyl-CoA. (S)-3-Hydroxybutanoyl-CoA <=> Crotonoyl-CoA + H2O (R03026, EC 4.2.1.17). Catalysed by enoyl-CoA hydratase: PYS65_11065.
* Crotonoyl-CoA => Butanoyl-CoA. Butanoyl-CoA + NADP+ <=> Crotonoyl-CoA + NADPH + H+ (R09738, EC 1.3.1.86). Catalysed by crotonyl-CoA reductase: ccrA (PYS65_05380).
* Maleic acid <=> Fumarate (R01087, EC 5.2.1.1). Catalysed by maleate isomerase: PYS65_23005.

Modules complete in this genome:
* GABA (gamma-Aminobutyrate) shunt (M00027)
